Pathway: Butanoate metabolism - Neoundibacterium parvum
KEGG pathway upv00650
Organism: Neoundibacterium parvum (Prokaryotes > Bacteria > Betaproteobacteria > Neoundibacterium)
Derived from the reference map by orthology, which does not show that the pathway is active here.
Class: Metabolism > Carbohydrate metabolism

GABA (gamma-Aminobutyrate) shunt (module M00027, partly present):
Step 1: L-Glutamate => 4-Aminobutanoate. Reaction R00261. No gene is listed for this step.
Step 2: 4-Aminobutanoate <=> Succinate semialdehyde. 4-Aminobutanoate + 2-Oxoglutarate <=> Succinate semialdehyde + L-Glutamate (R01648, EC 2.6.1.19). Catalysed by 4-aminobutyrate aminotransferase: EJN92_19260.
Step 3: Succinate semialdehyde => Succinate. Succinate semialdehyde + NAD+ + H2O <=> Succinate + NADH + H+ (R00713, EC 1.2.1.16). Catalysed by succinate-semialdehyde dehydrogenase / glutarate-semialdehyde dehydrogenase: EJN92_19255. Alternatively: Succinate semialdehyde + NADP+ + H2O <=> Succinate + NADPH + H+ (R00714, EC 1.2.1.16, 1.2.1.79). Catalysed by succinate-semialdehyde dehydrogenase / glutarate-semialdehyde dehydrogenase: EJN92_19255.

Ketone body biosynthesis, acetyl-CoA => acetoacetate/3-hydroxybutyrate/acetone (module M00088, partly present):
Step 1: Acetyl-CoA <=> Acetoacetyl-CoA. 2 Acetyl-CoA <=> CoA + Acetoacetyl-CoA (R00238, EC 2.3.1.9). Catalysed by acetyl-CoA C-acetyltransferase: EJN92_08310, EJN92_08450, EJN92_11110.
Step 2: Acetoacetyl-CoA + Acetyl-CoA => (S)-3-Hydroxy-3-methylglutaryl-CoA. Reaction R01978. No gene is listed for this step.
Step 3: (S)-3-Hydroxy-3-methylglutaryl-CoA => Acetoacetate + Acetyl-CoA. (S)-3-Hydroxy-3-methylglutaryl-CoA <=> Acetyl-CoA + Acetoacetate (R01360, EC 4.1.3.4). Catalysed by hydroxymethylglutaryl-CoA lyase: EJN92_08240.
Step 4: Acetoacetate <=> (R)-3-Hydroxybutanoate. (R)-3-Hydroxybutanoate + NAD+ <=> Acetoacetate + NADH + H+ (R01361, EC 1.1.1.30). Catalysed by 3-hydroxybutyrate dehydrogenase: EJN92_01530.
Step 5: From the product of step 3: Acetoacetate => Acetone. Reaction R01366. No gene is listed for this step.

Further reactions:
- Acetoacetate <=> Acetoacetyl-CoA. Succinyl-CoA + Acetoacetate <=> Succinate + Acetoacetyl-CoA (R00410, EC 2.8.3.5). Catalysed by 3-oxoacid CoA-transferase subunit A: EJN92_01585; 3-oxoacid CoA-transferase subunit B: EJN92_01580.
- Propan-2-ol <=> Acetone. Propan-2-ol + NAD+ <=> Acetone + NADH + H+ (R10703, EC 1.1.1.-). Catalysed by alcohol dehydrogenase: EJN92_19970.
- Succinate <=> Fumarate. Quinone + Succinate <=> Hydroquinone + Fumarate (R02164, EC 1.3.5.1). Catalysed by succinate dehydrogenase flavoprotein subunit: EJN92_18520; succinate dehydrogenase iron-sulfur subunit: EJN92_18525; succinate dehydrogenase cytochrome b subunit: sdhC (EJN92_18510); succinate dehydrogenase membrane anchor subunit: sdhD (EJN92_18515).
- Pyruvate => (S)-2-Acetolactate. (S)-2-Acetolactate + CO2 <=> 2 Pyruvate (R00226, EC 2.2.1.6). Catalysed by acetolactate synthase I/II/III large subunit: EJN92_12715, EJN92_20785; acetolactate synthase I/III small subunit: ilvN (EJN92_20780).
- Butanoyl-CoA => Crotonoyl-CoA. Butanoyl-CoA + FAD <=> FADH2 + Crotonoyl-CoA (R01175, EC 1.3.8.1). Catalysed by butyryl-CoA dehydrogenase: EJN92_08300.
- Crotonoyl-CoA <=> (S)-3-Hydroxybutanoyl-CoA. (S)-3-Hydroxybutanoyl-CoA <=> Crotonoyl-CoA + H2O (R03026, EC 4.2.1.17). Catalysed by enoyl-CoA hydratase: EJN92_12455.
- (S)-3-Hydroxybutanoyl-CoA <=> Acetoacetyl-CoA. (S)-3-Hydroxybutanoyl-CoA + NAD+ <=> Acetoacetyl-CoA + NADH + H+ (R01975, EC 1.1.1.35). Catalysed by 3-hydroxyacyl-CoA dehydrogenase: EJN92_12695, EJN92_20025.
- (R)-3-Hydroxybutanoyl-CoA <=> Acetoacetyl-CoA. (R)-3-Hydroxybutanoyl-CoA + NADP+ <=> Acetoacetyl-CoA + NADPH + H+ (R01977, EC 1.1.1.36). Catalysed by acetoacetyl-CoA reductase: EJN92_00200, phbB (EJN92_16820).
- (R)-3-Hydroxybutanoyl-CoA <=> Poly-beta-hydroxybutyrate. n (R)-3-Hydroxybutanoyl-CoA <=> Poly-beta-hydroxybutyrate + n CoA (R04254, EC 2.3.1.304). Catalysed by poly[(R)-3-hydroxyalkanoate] polymerase subunit PhaC: phaC (EJN92_00205), EJN92_03940.
- Poly-beta-hydroxybutyrate <=> (R)-3-((R)-3-Hydroxybutanoyloxy)butanoate. Poly-beta-hydroxybutyrate + H2O <=> Poly[(R)-3-hydroxybutanoate]x + (R)-3-((R)-3-Hydroxybutanoyloxy)butanoate (R05118, EC 3.1.1.75). Catalysed by poly(3-hydroxybutyrate) depolymerase: phaZ (EJN92_20730).
